Pathway: Butanoate metabolism - Serinus canaria (common canary)
KEGG pathway scan00650
Organism: Serinus canaria (common canary) (Eukaryotes > Animals > Birds > Passeriformes)
Derived from the reference map by orthology, which does not show that the pathway is active here.
Class: Metabolism > Carbohydrate metabolism

GABA (gamma-Aminobutyrate) shunt (module M00027, complete in this genome):
1. L-Glutamate => 4-Aminobutanoate. L-Glutamate <=> 4-Aminobutanoate + CO2 (R00261, EC 4.1.1.15). Catalysed by glutamate decarboxylase: GAD2 (103812765), GAD1 (103814425).
2. 4-Aminobutanoate <=> Succinate semialdehyde. 4-Aminobutanoate + 2-Oxoglutarate <=> Succinate semialdehyde + L-Glutamate (R01648, EC 2.6.1.19). Catalysed by 4-aminobutyrate aminotransferase / (S)-3-amino-2-methylpropionate transaminase: ABAT (103817737).
3. Succinate semialdehyde => Succinate. Succinate semialdehyde + NAD+ + H2O <=> Succinate + NADH + H+ (R00713, EC 1.2.1.24). Catalysed by succinate-semialdehyde dehydrogenase: ALDH5A1 (103819428).

Ketone body biosynthesis, acetyl-CoA => acetoacetate/3-hydroxybutyrate/acetone (module M00088, partly present):
1. Acetyl-CoA <=> Acetoacetyl-CoA. 2 Acetyl-CoA <=> CoA + Acetoacetyl-CoA (R00238, EC 2.3.1.9). Catalysed by acetyl-CoA C-acetyltransferase: ACAT2 (103820614), ACAT1 (103827296).
2. Acetoacetyl-CoA + Acetyl-CoA => (S)-3-Hydroxy-3-methylglutaryl-CoA. (S)-3-Hydroxy-3-methylglutaryl-CoA + CoA <=> Acetyl-CoA + H2O + Acetoacetyl-CoA (R01978, EC 2.3.3.10). Catalysed by hydroxymethylglutaryl-CoA synthase: HMGCS1 (103824182), HMGCS2 (103824442).
3. (S)-3-Hydroxy-3-methylglutaryl-CoA => Acetoacetate + Acetyl-CoA. (S)-3-Hydroxy-3-methylglutaryl-CoA <=> Acetyl-CoA + Acetoacetate (R01360, EC 4.1.3.4). Catalysed by hydroxymethylglutaryl-CoA lyase: HMGCLL1 (103819918), HMGCL (103823508).
4. Acetoacetate <=> (R)-3-Hydroxybutanoate. (R)-3-Hydroxybutanoate + NAD+ <=> Acetoacetate + NADH + H+ (R01361, EC 1.1.1.30). Catalysed by 3-hydroxybutyrate dehydrogenase: BDH1 (103815401), 103815640.
5. From the product of step 3: Acetoacetate => Acetone. Reaction R01366. No gene is listed for this step.

Further reactions:
Acetoacetate <=> Acetoacetyl-CoA. Succinyl-CoA + Acetoacetate <=> Succinate + Acetoacetyl-CoA (R00410, EC 2.8.3.5). Catalysed by 3-oxoacid CoA-transferase: OXCT1 (103821020).
Acetoacetate => Acetoacetyl-CoA. ATP + Acetoacetate + CoA <=> AMP + Diphosphate + Acetoacetyl-CoA (R01357, EC 6.2.1.16). Catalysed by acetoacetyl-CoA synthetase: AACS (103818197).
Butanoyl-CoA => Crotonoyl-CoA. Butanoyl-CoA + FAD <=> FADH2 + Crotonoyl-CoA (R01175, EC 1.3.8.1). Catalysed by butyryl-CoA dehydrogenase: ACADS (103818033).
Butanoic acid => Butanoyl-CoA. ATP + Butanoic acid + CoA <=> AMP + Diphosphate + Butanoyl-CoA (R01176, EC 6.2.1.2). Catalysed by medium-chain acyl-CoA synthetase: 103817691, 103817888.
Crotonoyl-CoA <=> (S)-3-Hydroxybutanoyl-CoA. (S)-3-Hydroxybutanoyl-CoA <=> Crotonoyl-CoA + H2O (R03026, EC 4.2.1.17). Catalysed by enoyl-CoA hydratase: ECHS1 (103814229); enoyl-CoA hydratase / 3-hydroxyacyl-CoA dehydrogenase / 3,2-trans-enoyl-CoA isomerase: EHHADH (103815479); enoyl-CoA hydratase / long-chain 3-hydroxyacyl-CoA dehydrogenase: HADHA (103824695).
(S)-3-Hydroxybutanoyl-CoA <=> Acetoacetyl-CoA. (S)-3-Hydroxybutanoyl-CoA + NAD+ <=> Acetoacetyl-CoA + NADH + H+ (R01975, EC 1.1.1.35). Catalysed by 3-hydroxyacyl-CoA dehydrogenase: HADH (103826257); enoyl-CoA hydratase / 3-hydroxyacyl-CoA dehydrogenase / 3,2-trans-enoyl-CoA isomerase: EHHADH.
2-Oxoglutarate => 2-Hydroxyglutarate. 2-Hydroxyglutarate + FAD <=> 2-Oxoglutarate + FADH2 (R03534, EC 1.1.99.2). Catalysed by 2-hydroxyglutarate dehydrogenase: L2HGDH (103826825).

Compounds on the reference map, across all species:
Pyruvate; Acetyl-CoA; L-Glutamate; 2-Oxoglutarate; Succinate; Succinyl-CoA; Fumarate; Methanol; Butanoyl-CoA; Acetoacetate; Acetone; Succinate semialdehyde; Butanoic acid; Acetoacetyl-CoA; 4-Aminobutanoate; (S)-3-Hydroxy-3-methylglutaryl-CoA; (R)-Malate; Diacetyl; (R)-Acetoin; Crotonoyl-CoA; 4-Hydroxybutanoic acid; (R)-3-Hydroxybutanoate; (S)-3-Hydroxybutanoyl-CoA; Maleic acid; Butanal; (S)-Acetoin; Propan-2-ol; Vinylacetyl-CoA; Glutaconyl-1-CoA; Butanoylphosphate; 2-Hydroxyglutarate; (R,R)-Butane-2,3-diol; (S,S)-Butane-2,3-diol; 2-Hydroxyglutaryl-CoA; (R)-3-Hydroxybutanoyl-CoA; (R)-3-((R)-3-Hydroxybutanoyloxy)butanoate; (S)-2-Acetolactate; 1-Butanol; Poly-beta-hydroxybutyrate; 3-Butynoate; 3-Butyn-1-al; 3-Butyn-1-ol; 4-Hydroxybutyryl-CoA; Methyl acetate; meso-2,3-Butanediol; Propane; Butane

Modules complete in this genome:
GABA (gamma-Aminobutyrate) shunt (M00027)

Related pathways:
Glycolysis / Gluconeogenesis; Citrate cycle (TCA cycle); Alanine, aspartate and glutamate metabolism; Arginine and proline metabolism; Pyruvate metabolism; Vitamin B6 metabolism
